Pathway: Cobalamin transport and metabolism - Rhinolophus ferrumequinum (greater horseshoe bat)
KEGG pathway rfq04980
Organism: Rhinolophus ferrumequinum (greater horseshoe bat) (Eukaryotes > Animals > Mammals > Chiroptera)
Projected from a reference pathway through KEGG orthologs, so not all of it need apply to this organism.
Class: Organismal Systems > Digestive system

Interactions and regulation (reference wiring, genes placed by orthology):
  TCN1 binds Cyanocobalamin/Methylcobalamin/Cobamide coenzyme.
  ZNF76/ZNF143 binds HCFC1.
  ZNF76/ZNF143 is linked to THAP11 (relation type not given).
  HCFC1 induces expression of MMACHC.
  MMAB activates Cob(II)alamin by binding.
  Cobamide coenzyme activates MMUT.
  Cobamide coenzyme binds MMAA.
  MMAA binds MMUT.
  CBLIF binds Cyanocobalamin/Methylcobalamin/Cobamide coenzyme.
  TCN2 binds Cyanocobalamin/Methylcobalamin/Cobamide coenzyme.
  TCN2 binds CD320.
  CD320 binds TCN2.
  TCN2 dissociates from Cyanocobalamin/Methylcobalamin/Cobamide coenzyme.
  Hydroxocobalamin/Cyanocobalamin/Methylcobalamin activates MMACHC by binding.
  Cob(II)alamin binds MMADHC.
  Cob(II)alamin activates MMADHC by binding.
  MMADHC changes state to Cob(II)alamin.
  [Methionine synthase]-cob(II)alamin activates MTRR by binding.

Genes:
  MTR (117018577): methionine synthase isoform X1 [K00548; EC 2.1.1.13]
  MTRR (117024848): methionine synthase reductase [K00597; EC 1.16.1.8]
  MMAB (117017868): corrinoid adenosyltransferase isoform X1 [K00798; EC 2.5.1.17]
  MMUT (117020326): methylmalonyl-CoA mutase, mitochondrial [K01847; EC 5.4.99.2]
  ABCD4 (117023681): ATP-binding cassette sub-family D member 4 isoform X1 [K05678; EC 7.6.2.8]
  CD320 (117038520): CD320 antigen [K06734]
  MMAA (117038313): GTPase [K07588; EC 3.6.5.-]
  PRDX1 (117026820): peroxiredoxin-1 [K13279; EC 1.11.1.24]
  CBLIF (117030911): gastric intrinsic factor [K14615]
  LMBRD1 (117020484): LMBR1 domain-containing protein 1 [K14617]
  MMACHC (117026819): methylmalonic aciduria and homocystinuria type C protein isoform X1 [K14618; EC 1.16.1.6, 2.5.1.151]
  TCN2 (117017785): transcobalamin-2 [K14619]
  HCFC1 (117020659): host cell factor 1 isoform X1 [K14966]
  ZNF76 (117020538): zinc finger protein 143/76 [K20828]
  ZNF143 (117030938): zinc finger protein 143/76 [K20828]
  THAP11 (117035476): THAP domain-containing protein 11 [K23211]
  TCN1 (117030910): transcobalamin-1 [K25741]
  MMADHC (117026231): cobalamin trafficking protein CblD [K26006]
